A KEGG organism pathway
Organism: Catellatospora sp. IY07-71 (Prokaryotes > Bacteria > Actinomycetota > Catellatospora)
Genes are placed on KEGG's reference pathway by orthology. The organism may not use every step.

Reaction sequence 1 (genes listed for only part of it)
1) Palmitoyl-CoA => trans-Hexadec-2-enoyl-CoA. Palmitoyl-CoA + FAD <=> trans-Hexadec-2-enoyl-CoA + FADH2 (R01279, EC 1.3.8.7). Catalysed by acyl-CoA dehydrogenase: acd_1 (CS0771_61680), acd_2 (CS0771_75950).
2) trans-Hexadec-2-enoyl-CoA <=> (S)-3-Hydroxyhexadecanoyl-CoA. (S)-3-Hydroxyhexadecanoyl-CoA <=> trans-Hexadec-2-enoyl-CoA + H2O (R04738, EC 4.2.1.17). Catalysed by enoyl-CoA hydratase: CS0771_22220.
3) (S)-3-Hydroxyhexadecanoyl-CoA <=> 3-Oxopalmitoyl-CoA. Reaction R04737. No gene is listed for this step.
4) 3-Oxopalmitoyl-CoA <=> Tetradecanoyl-CoA + Acetyl-CoA. Tetradecanoyl-CoA + Acetyl-CoA <=> CoA + 3-Oxopalmitoyl-CoA (R03991, EC 2.3.1.16). Catalysed by acetyl-CoA acyltransferase: fadA_2 (CS0771_25530), fadA_3 (CS0771_35350).
5) Tetradecanoyl-CoA => trans-Tetradec-2-enoyl-CoA. Tetradecanoyl-CoA + FAD <=> trans-Tetradec-2-enoyl-CoA + FADH2 (R03990, EC 1.3.8.7). Catalysed by acyl-CoA dehydrogenase: acd_1, acd_2.
6) trans-Tetradec-2-enoyl-CoA <=> (S)-3-Hydroxytetradecanoyl-CoA. (S)-3-Hydroxytetradecanoyl-CoA <=> trans-Tetradec-2-enoyl-CoA + H2O (R04740, EC 4.2.1.17). Catalysed by enoyl-CoA hydratase: CS0771_22220.
7) (S)-3-Hydroxytetradecanoyl-CoA <=> 3-Oxotetradecanoyl-CoA. Reaction R04739. No gene is listed for this step.
8) 3-Oxotetradecanoyl-CoA <=> Lauroyl-CoA + Acetyl-CoA. Lauroyl-CoA + Acetyl-CoA <=> CoA + 3-Oxotetradecanoyl-CoA (R03858, EC 2.3.1.16). Catalysed by acetyl-CoA acyltransferase: fadA_2, fadA_3.
9) Lauroyl-CoA => 2-trans-Dodecenoyl-CoA. Lauroyl-CoA + FAD <=> 2-trans-Dodecenoyl-CoA + FADH2 (R03857, EC 1.3.8.7). Catalysed by acyl-CoA dehydrogenase: acd_1, acd_2.
10) 2-trans-Dodecenoyl-CoA <=> (S)-3-Hydroxydodecanoyl-CoA. (S)-3-Hydroxydodecanoyl-CoA <=> 2-trans-Dodecenoyl-CoA + H2O (R04170, EC 4.2.1.17). Catalysed by enoyl-CoA hydratase: CS0771_22220.
11) (S)-3-Hydroxydodecanoyl-CoA <=> 3-Oxododecanoyl-CoA. Reaction R04741. No gene is listed for this step.
12) 3-Oxododecanoyl-CoA <=> Decanoyl-CoA + Acetyl-CoA. Decanoyl-CoA + Acetyl-CoA <=> CoA + 3-Oxododecanoyl-CoA (R04742, EC 2.3.1.16). Catalysed by acetyl-CoA acyltransferase: fadA_2, fadA_3.
13) Decanoyl-CoA => trans-Dec-2-enoyl-CoA. Decanoyl-CoA + FAD <=> trans-Dec-2-enoyl-CoA + FADH2 (R04754, EC 1.3.8.7). Catalysed by acyl-CoA dehydrogenase: acd_1, acd_2.
14) trans-Dec-2-enoyl-CoA <=> (S)-Hydroxydecanoyl-CoA. (S)-Hydroxydecanoyl-CoA <=> trans-Dec-2-enoyl-CoA + H2O (R04744, EC 4.2.1.17). Catalysed by enoyl-CoA hydratase: CS0771_22220.
15) (S)-Hydroxydecanoyl-CoA <=> 3-Oxodecanoyl-CoA. Reaction R04743. No gene is listed for this step.
16) 3-Oxodecanoyl-CoA <=> Octanoyl-CoA + Acetyl-CoA. Octanoyl-CoA + Acetyl-CoA <=> CoA + 3-Oxodecanoyl-CoA (R03778, EC 2.3.1.16). Catalysed by acetyl-CoA acyltransferase: fadA_2, fadA_3.
17) Octanoyl-CoA => trans-Oct-2-enoyl-CoA. Octanoyl-CoA + FAD <=> trans-Oct-2-enoyl-CoA + FADH2 (R03777, EC 1.3.8.7). Catalysed by acyl-CoA dehydrogenase: acd_1, acd_2.
18) trans-Oct-2-enoyl-CoA <=> (S)-3-Hydroxyoctanoyl-CoA. (S)-3-Hydroxyoctanoyl-CoA <=> trans-Oct-2-enoyl-CoA + H2O (R04746, EC 4.2.1.17). Catalysed by enoyl-CoA hydratase: CS0771_22220.
19) (S)-3-Hydroxyoctanoyl-CoA <=> 3-Oxooctanoyl-CoA. Reaction R04745. No gene is listed for this step.
20) 3-Oxooctanoyl-CoA <=> Hexanoyl-CoA + Acetyl-CoA. Hexanoyl-CoA + Acetyl-CoA <=> CoA + 3-Oxooctanoyl-CoA (R04747, EC 2.3.1.16). Catalysed by acetyl-CoA acyltransferase: fadA_2, fadA_3.
21) Hexanoyl-CoA => trans-Hex-2-enoyl-CoA. Hexanoyl-CoA + FAD <=> trans-Hex-2-enoyl-CoA + FADH2 (R04751, EC 1.3.8.7). Catalysed by acyl-CoA dehydrogenase: acd_1, acd_2.
22) trans-Hex-2-enoyl-CoA <=> (S)-Hydroxyhexanoyl-CoA. (S)-Hydroxyhexanoyl-CoA <=> trans-Hex-2-enoyl-CoA + H2O (R04749, EC 4.2.1.17). Catalysed by enoyl-CoA hydratase: CS0771_22220.
23) (S)-Hydroxyhexanoyl-CoA <=> 3-Oxohexanoyl-CoA. Reaction R04748. No gene is listed for this step.
24) 3-Oxohexanoyl-CoA <=> Butanoyl-CoA + Acetyl-CoA. Acetyl-CoA + Butanoyl-CoA <=> CoA + 3-Oxohexanoyl-CoA (R01177, EC 2.3.1.16, 2.3.1.9). Catalysed by acetyl-CoA C-acetyltransferase: atoB_2 (CS0771_76040), CS0771_05310, atoB_1 (CS0771_14740), CS0771_21990; acetyl-CoA acyltransferase: fadA_2, fadA_3.
25) Butanoyl-CoA => Crotonoyl-CoA. Butanoyl-CoA + FAD <=> FADH2 + Crotonoyl-CoA (R01175, EC 1.3.8.7). Catalysed by acyl-CoA dehydrogenase: acd_1, acd_2.
26) Crotonoyl-CoA <=> (S)-3-Hydroxybutanoyl-CoA. (S)-3-Hydroxybutanoyl-CoA <=> Crotonoyl-CoA + H2O (R03026, EC 4.2.1.17). Catalysed by enoyl-CoA hydratase: CS0771_22220.
27) (S)-3-Hydroxybutanoyl-CoA <=> Acetoacetyl-CoA. Reaction R01975. No gene is listed for this step.
28) Acetoacetyl-CoA <=> Acetyl-CoA. 2 Acetyl-CoA <=> CoA + Acetoacetyl-CoA (R00238, EC 2.3.1.16, 2.3.1.9). Catalysed by acetyl-CoA C-acetyltransferase: atoB_2, CS0771_05310, atoB_1, CS0771_21990; acetyl-CoA acyltransferase: fadA_2, fadA_3.

Further reactions
Hexadecanoic acid <=> Palmitoyl-CoA. ATP + Hexadecanoic acid + CoA <=> AMP + Palmitoyl-CoA + Diphosphate (R01280, EC 6.2.1.3). Catalysed by long-chain-fatty-acid---CoA ligase: fadD_2 (CS0771_41490), CS0771_57990, CS0771_73040, CS0771_73150, CS0771_74330, CS0771_75930, fadD_1 (CS0771_08540).
Glutaryl-CoA => Crotonoyl-CoA. Glutaryl-CoA + FAD <=> FADH2 + Crotonoyl-CoA + CO2 (R02487, EC 1.3.8.6). Catalysed by glutaryl-CoA dehydrogenase: CS0771_17180.
Primary alcohol <=> Aldehyde. Primary alcohol + NAD+ <=> Aldehyde + NADH + H+ (R00623, EC 1.1.1.1). Catalysed by S-(hydroxymethyl)glutathione dehydrogenase / alcohol dehydrogenase: CS0771_76000; alcohol dehydrogenase, propanol-preferring: CS0771_46150, CS0771_47820, CS0771_40650.
Aldehyde <=> Fatty acid. Aldehyde + NAD+ + H2O <=> Fatty acid + NADH + H+ (R00631, EC 1.2.1.3). Catalysed by aldehyde dehydrogenase (NAD+): CS0771_75990, CS0771_18580.
Fatty acid => omega-Hydroxy fatty acid. Fatty acid + Oxygen + 2 Reduced rubredoxin + 2 H+ <=> omega-Hydroxy fatty acid + 2 Oxidized rubredoxin + H2O (R01347, EC 1.14.15.3). Catalysed by alkane 1-monooxygenase: CS0771_67620.
Fatty acid => alpha-Hydroxy fatty acid. [Reduced NADPH---hemoprotein reductase] + Fatty acid + Oxygen <=> alpha-Hydroxy fatty acid + [Oxidized NADPH---hemoprotein reductase] + H2O (R04121, EC 1.14.14.1). Catalysed by cytochrome P450 / NADPH-cytochrome P450 reductase: CS0771_46260.
Oxidized rubredoxin => Reduced rubredoxin. 2 Reduced rubredoxin + NAD+ + H+ <=> 2 Oxidized rubredoxin + NADH (R02000, EC 1.18.1.3). Catalysed by 3-phenylpropionate/trans-cinnamate dioxygenase ferredoxin reductase component: CS0771_27020.
Reduced rubredoxin + Alkane => Primary alcohol + Oxidized rubredoxin. Alkane + 2 Reduced rubredoxin + Oxygen + 2 H+ <=> 2 Oxidized rubredoxin + Primary alcohol + H2O (R02281, EC 1.14.15.3). Catalysed by alkane 1-monooxygenase: CS0771_67620.

This pathway is Fatty acid degradation - Catellatospora sp. IY07-71.
KEGG pathway cati00071
Class: Metabolism > Lipid metabolism

Modules complete in this genome
beta-Oxidation, acyl-CoA synthesis (M00086)
